Organism: Lysinibacillus composti. Proteins placed by automatic annotation (unreviewed entries).

Sub-pathway: L-leucine from 3-methyl-2-oxobutanoate
Step 1 of 4: 2-isopropylmalate synthase (EC 2.3.3.13). Genes: leuA (EBB45_16535, A0A3N9UA63)
  3-methyl-2-oxobutanoate + acetyl-CoA + H2O = (2S)-2-isopropylmalate + CoA + H(+) [RHEA:21524]
Step 2 of 4: 3-isopropylmalate dehydratase (EC 4.2.1.33). Genes: leuD (EBB45_16320, A0A3N9UA14), leuC (EBB45_16315, A0A3N9UA93), leuC (EBB45_16545, A0A3N9UAM3), leuD (EBB45_16550, A0A3N9ULR8)
  (2R,3S)-3-isopropylmalate = (2S)-2-isopropylmalate [RHEA:32287]
Step 3 of 4: 3-isopropylmalate dehydrogenase (EC 1.1.1.85). Genes: leuB (EBB45_16540, A0A3N9UAE3)
  (2R,3S)-3-isopropylmalate + NAD(+) = 4-methyl-2-oxopentanoate + CO2 + NADH [RHEA:32271]
Step 4 of 4: branched-chain-amino-acid transaminase (EC 2.6.1.42). Genes: EBB45_00620 (A0A3N9UJG0)
  L-valine + 2-oxoglutarate = 3-methyl-2-oxobutanoate + L-glutamate [RHEA:24813]
  L-isoleucine + 2-oxoglutarate = (S)-3-methyl-2-oxopentanoate + L-glutamate [RHEA:24801]
  L-leucine + 2-oxoglutarate = 4-methyl-2-oxopentanoate + L-glutamate [RHEA:18321]

Pathway: L-leucine biosynthesis (amino-acid biosynthesis) in Lysinibacillus composti.
